A6JS67
Organism: Rattus norvegicus (translated from human by orthology)
Modification: phosphorylation
Evidence: text mining, prediction, high-throughput screens or automatic expansion of pathway diagrams; not curated as such by hand; the effect may be indirect

Proteins and sites reported downstream:
- Map2k7: Ser58 [PhosphoNetworks]